Coenzyme metabolism > tetrahydrofolate metabolism > p-aminobenzoate biosynthesis > aminodeoxychorismate synthase
Digitaria exilis, MapMan bin assignment (PLAZA 5.0)

Identifier: 7.5.1.1
Parent bin: Coenzyme metabolism > tetrahydrofolate metabolism > p-aminobenzoate biosynthesis

Genes assigned to this bin (2):
- Dexi4B01G0021760
- Dexi4A01G0022500
